Reactions with no subsystem in Limnochorda pilosa HC45
Subsystem of EMBL GEMs Limnochorda pilosa HC45, a genome-scale metabolic model of Limnochorda pilosa HC45. It holds 18 reactions and 14 genes.

- Arsenate + Reduced thioredoxin -> Arsenite + H2O + Oxidized thioredoxin in the cytosol. Arsenate reductase (thioredoxin) (EC 1.20.4.4), encoded by WP_068141238.1.
- L-Glutamate + Mercaptopyruvate -> 2-Oxoglutarate + L-Cysteine in the cytosol. Cysteine transaminase irreversible (EC 2.6.1.3), no gene assigned.
- L-Cysteine + H+ + NADPH -> L-Alanine + Hydrogen sulfide + NADP+ in the cytosol. Cysteine lyase (nadph), encoded by WP_068141348.1.
- 0.000215957 10-Formyltetrahydrofolate + 0.497466 L-Alanine + 0.000215957 S-Adenosyl-L-methionine + 0.286451 L-Arginine + 0.233442 L-Asparagine + 0.233442 L-Aspartate + 52.4155 ATP + 0.00504062 Calcium + 0.00504062 Chloride + 0.000557809 CoA + 9.68419e-05 Co2+ + 0.129292 CTP + 0.000686609 Cu2+ + 0.0886878 L-Cysteine + 0.0253397 DATP + 0.0261638 DCTP + 0.0261638 DGTP + 0.0253397 DTTP + 0.000215957 FAD + 0.00650293 Fe2+ + 0.00756142 Fe3+ + 0.254849 L-Glutamine + 0.254849 L-Glutamate + 0.59329 Glycine + 0.208303 GTP + 47.0666 H2O + 0.0917461 L-Histidine + 0.281354 L-Isoleucine + 0.189029 Potassium + 0.436303 L-Leucine + 0.332324 L-Lysine + 0.148832 L-Methionine + 0.00840103 Magnesium + 0.000215957 5,10-Methylenetetrahydrofolate + 0.000669178 Mn2+ + 9.68419e-05 Menaquinol 8 + 0.00177318 NAD+ + 0.000432883 NADP+ + 0.179414 L-Phenylalanine + 0.214074 L-Proline + 0.000215957 Pyridoxal 5'-phosphate + 0.000215957 Riboflavin + 0.208977 L-Serine + 0.004201 Sulfate + 0.000215957 5,6,7,8-Tetrahydrofolate + 0.000215957 Thiamine diphosphate + 0.245675 L-Threonine + 0.0550478 L-Tryptophan + 0.133541 L-Tyrosine + 0.0968419 Undecaprenyl-diphospho-N-acetylmuramoyl-(N-acetylglucosamine)-L-ala-D-glu-meso-2,6-diaminopimeloyl-D-ala-D-ala + 0.139553 UTP + 0.409798 L-Valine + 0.000330231 Zinc -> 52.2462 ADP + 52.2462 H+ + 52.242 Phosphate + 0.749462 Diphosphate in the cytosol. Biomass reaction, no gene assigned.
- 2 Reduced glutathione + S-Sulfo-L-cysteine <-> L-Cysteine + Oxidized glutathione + H+ + Sulfite in the cytosol. SCYSSL, no gene assigned.
- (S)-3-Hydroxydodecanoyl-CoA <-> H2O + Trans Dodec 2 enoyl CoA in the cytosol. 3 hydroxyacyl CoA dehydratase  3 hydroxydodecanoyl CoA, encoded by WP_082725682.1.
- H+ + NADH + 2 NADP+ + Ferredoxin (reduced form 4:2) -> NAD+ + 2 NADPH + Ferredoxin (oxidized form 4:2) in the cytosol. Ferredoxin : nadp reductase, encoded by WP_082726386.1.
- Glutaredoxin (oxidized) + 2 Reduced glutathione -> Glutaredoxin (reduced) + Oxidized glutathione in the cytosol. Glutaredoxin reductase (EC 1.8.4.2), encoded by WP_068132859.1.
- Acetoacetyl-CoA + H+ + NADH <-> NAD+ + S 3 Hydroxybutyryl CoA in the cytosol. 3 hydroxyacyl CoA dehydrogenase  acetoacetyl CoA, encoded by WP_082726402.1.
- S 3 Hydroxybutyryl CoA <-> Crotonoyl-CoA + H2O in the cytosol. 3 hydroxyacyl CoA dehydratase  3 hydroxybutanoyl CoA, encoded by WP_082725682.1.
- 5-Formamido-1-(5-phospho-D-ribosyl)imidazole-4-carboxamide -> H2O + IMP in the cytosol. IMP cyclohydrolase (EC 3.5.4.10), encoded by WP_068136237.1.
- (S)-2-Acetolactate + H+ + NADPH -> (R)-2,3-Dihydroxy-3-methylbutanoate + NADP+ in the cytosol. Acetohydroxy acid isomeroreductase (EC 1.1.1.86), encoded by WP_068135529.1.
- CoA + NAD+ + 2R 2 Methyl 3 oxopropanoate -> CO2 + NADH + Propanoyl-CoA in the cytosol. Methylmalonate semialdehyde dehydrogenase, encoded by WP_068142054.1.
- H2O + 2-Oxopent-4-enoate -> 4-Hydroxy-2-oxopentanoate in the cytosol. OP4ENH3 (EC 4.2.1.80), encoded by WP_068137707.1.
- 4-Hydroxy-2-oxopentanoate -> Acetaldehyde + Pyruvate in the cytosol. HOPNTAL3 (EC 4.1.3.39), encoded by WP_068137721.1.
- 3-Phospho-D-glyceroyl phosphate + ADP <-> 3-Phospho-D-glycerate + ATP in the cytosol. Phosphoglycerate kinase, encoded by WP_068135608.1.
- 3-Phospho-D-glycerate <-> D-Glycerate 2-phosphate in the cytosol. Phosphoglycerate mutase (EC 5.4.2.12), encoded by WP_068136555.1.
- L-Glutamate + N-Succinyl-2-L-amino-6-oxoheptanedioate -> 2-Oxoglutarate + N-Succinyl-LL-2,6-diaminoheptanedioate in the cytosol. Succinyldiaminopimelate transaminase (EC 2.6.1.17), encoded by WP_082725924.1.